One subsystem of EMBL GEMs Microvirga lotononidis WSM3557, a genome-scale metabolic model of Microvirga lotononidis WSM3557: 4 reactions and 11 genes.
The model file names no subsystems; reactions are grouped by the subsystem or pathway that their identifiers have in BiGG, VMH, KEGG or MetaCyc, so a group may be only a fragment of its pathway.

- Dihydroxyacetone phosphate -> Methylglyoxal + Phosphate in the cytosol. Methylglyoxal synthase (EC 4.2.3.3), encoded by WP_009763474.1 or WP_009763608.1 (can also be spontaneous).
- H+ + Methylglyoxal + Nicotinamide adenine dinucleotide phosphate - reduced -> Acetol + Nicotinamide adenine dinucleotide phosphate in the cytosol. Aldose reductase (methylglyoxal) (EC 1.1.1.-), encoded by WP_009489657.1 or WP_009494707.1 or WP_009763847.1 or WP_009764173.1.
- Reduced glutathione + Methylglyoxal -> (R)-S-Lactoylglutathione in the cytosol. Lactoylglutathione lyase (EC 4.4.1.5), encoded by WP_009492306.1 or WP_009493913.1 or WP_009494622.1.
- H2O + (R)-S-Lactoylglutathione -> Reduced glutathione + H+ + D-Lactate in the cytosol. Hydroxyacylglutathione hydrolase (EC 3.1.2.6), encoded by WP_009492998.1 or WP_083861525.1.

Genes: WP_009489657.1, WP_009494707.1, WP_009763847.1, WP_009764173.1, WP_009492998.1, WP_083861525.1, WP_009492306.1, WP_009493913.1, WP_009494622.1, WP_009763474.1, WP_009763608.1

Subsystem: Methylglyoxal Metabolism